A KEGG organism pathway
Organism: Ottowia testudinis (Prokaryotes > Bacteria > Betaproteobacteria > Ottowia)
Projected from a reference pathway through KEGG orthologs, so not all of it need apply to this organism.

Reactions
Hydrogen selenide => Selenophosphoric acid. ATP + Hydrogen selenide + H2O <=> AMP + Selenophosphoric acid + Orthophosphate (R03595, EC 2.7.9.3). Catalysed by selenide, water dikinase: selD (J1M35_07420).
L-Seryl-tRNA(Sec) + Selenophosphoric acid => L-Selenocysteinyl-tRNA(Sec). L-Seryl-tRNA(Sec) + Selenophosphoric acid <=> L-Selenocysteinyl-tRNA(Sec) + Orthophosphate (R08219, EC 2.9.1.1). Catalysed by L-seryl-tRNA(Ser) seleniumtransferase: J1M35_05790.
Selenate => Adenylyl selenate. ATP + Selenate <=> Diphosphate + Adenylyl selenate (R04929, EC 2.7.7.4). Catalysed by sulfate adenylyltransferase subunit 1: J1M35_09085; sulfate adenylyltransferase subunit 2: cysD (J1M35_09090).
L-Selenocystathionine => Selenohomocysteine. L-Selenocystathionine + H2O <=> Selenohomocysteine + Ammonia + Pyruvate (R04941, EC 4.4.1.13). Catalysed by cysteine-S-conjugate beta-lyase: J1M35_15640.
Selenohomocysteine => L-Selenomethionine. Selenohomocysteine + 5-Methyltetrahydropteroyltri-L-glutamate <=> L-Selenomethionine + Tetrahydropteroyltri-L-glutamate (R09365, EC 2.1.1.13). Catalysed by 5-methyltetrahydrofolate--homocysteine methyltransferase: J1M35_02055, J1M35_02100, metH (J1M35_02170).
L-Selenomethionine => Selenomethionyl-tRNA(Met). ATP + L-Selenomethionine + tRNA(Met) <=> AMP + Diphosphate + Selenomethionyl-tRNA(Met) (R04773, EC 6.1.1.10). Catalysed by methionyl-tRNA synthetase: metG (J1M35_05220).
Selenite => Hydrogen selenide. Hydrogen selenide + 3 NADP+ + 3 H2O <=> Selenite + 3 NADPH + 5 H+ (R03596, EC 1.8.1.9). Catalysed by thioredoxin reductase (NADPH): J1M35_09075, trxB (J1M35_14400).
Methylselenic acid => Methaneselenol. 2 NADPH + 2 H+ + Methylselenic acid <=> 2 NADP+ + 2 H2O + Methaneselenol (R09372, EC 1.8.1.9). Catalysed by thioredoxin reductase (NADPH): J1M35_09075, trxB.

Name of this pathway: Selenocompound metabolism - Ottowia testudinis
KEGG pathway otd00450
Class: Metabolism > Metabolism of other amino acids
